A KEGG organism pathway
Organism: Plasmodium cynomolgi (Eukaryotes > Protists > Alveolates > Apicomplexans)
Genes are placed on KEGG's reference pathway by orthology. The organism may not use every step.

Reaction sequence 1 (genes listed for only part of it):
Step 1: Pantothenate => D-4'-Phosphopantothenate. ATP + Pantothenate <=> ADP + D-4'-Phosphopantothenate (R03018, EC 2.7.1.33). Catalysed by type II pantothenate kinase: PCYB_133660.
Step 2: D-4'-Phosphopantothenate => (R)-4'-Phosphopantothenoyl-L-cysteine. ATP + D-4'-Phosphopantothenate + L-Cysteine <=> AMP + Diphosphate + (R)-4'-Phosphopantothenoyl-L-cysteine (R04230, EC 6.3.2.51). Catalysed by phosphopantothenate---cysteine ligase (ATP): PCYB_031970.
Step 3: (R)-4'-Phosphopantothenoyl-L-cysteine => Pantetheine 4'-phosphate. (R)-4'-Phosphopantothenoyl-L-cysteine <=> Pantetheine 4'-phosphate + CO2 (R03269, EC 4.1.1.36). Catalysed by phosphopantothenoylcysteine decarboxylase: PCYB_052580.
Step 4: Pantetheine 4'-phosphate <=> Dephospho-CoA. Reaction R03035. No gene is listed for this step.
Step 5: Dephospho-CoA => CoA. ATP + Dephospho-CoA <=> ADP + CoA (R00130, EC 2.7.1.24). Catalysed by dephospho-CoA kinase: PCYB_127140.

Further reactions:
- CoA + Apo-[acyl-carrier protein] => Acyl-carrier protein + Adenosine 3',5'-bisphosphate. CoA + Apo-[acyl-carrier protein] <=> Adenosine 3',5'-bisphosphate + Acyl-carrier protein (R01625, EC 2.7.8.7). Catalysed by holo-[acyl-carrier protein] synthase: PCYB_053460.
- Pantetheine => Pantetheine 4'-phosphate. ATP + Pantetheine <=> ADP + Pantetheine 4'-phosphate (R02971, EC 2.7.1.33). Catalysed by type II pantothenate kinase: PCYB_133660.
- N-((R)-Pantothenoyl)-L-cysteine => (R)-4'-Phosphopantothenoyl-L-cysteine. ATP + N-((R)-Pantothenoyl)-L-cysteine <=> ADP + (R)-4'-Phosphopantothenoyl-L-cysteine (R04391, EC 2.7.1.33). Catalysed by type II pantothenate kinase: PCYB_133660.

The pathway described above: Pantothenate and CoA biosynthesis - Plasmodium cynomolgi
KEGG pathway pcy00770
Class: Metabolism > Metabolism of cofactors and vitamins
